Reactions with no subsystem in Candidatus Kinetoplastidibacterium desouzai TCC079E
Subsystem of KBase model GCF_000340795.1, a genome-scale metabolic model of Candidatus Kinetoplastidibacterium desouzai TCC079E. It holds 179 reactions and 119 genes.

1. [Acyl-carrier-protein] acetyltransferase
   CoA + Myristoyl-ACP ⇌ Myristoyl-CoA + ACP  (cytosol)
   Genes: CDSE_RS02430

2. myristoyl-glycerol-3-phosphate O-acyltransferase, EC 2.3.1.15
   Glycerol-3-phosphate + Myristoyl-CoA → CoA + 1-tetradecanoyl-sn-glycerol 3-phosphate  (cytosol)
   Genes: CDSE_RS02440 and CDSE_RS01435

3. myristoyl-1-acylglycerol-3-phosphate O-acyltransferase, EC 2.3.1.51
   H+ + Myristoyl-CoA + 1-tetradecanoyl-sn-glycerol 3-phosphate → CoA + 1,2-ditetradecanoyl-sn-glycerol 3-phosphate  (cytosol)
   Genes: CDSE_RS02960

4. stearyl-ACP:[acyl-carrier-protein] transferase, EC 2.3.1.3
   CoA + H+ + Octodecanoyl-ACP ⇌ strcoa + ACP  (cytosol)
   Genes: CDSE_RS02430

5. stearoyl-1-acylglycerol-3-phosphate O-acyltransferase, EC 2.3.1.51
   H+ + strcoa + 1-octadecanoyl-sn-glycerol 3-phosphate → CoA + 1,2-dioctadecanoyl-sn-glycerol 3-phosphate  (cytosol)
   Genes: CDSE_RS02960

6. 13-methyl-tetra-decanoyl-ACP:[acyl-carrier-protein] transferase, EC 2.3.1.0
   CoA + 2 H+ + 13-methyl-tetra-decanoyl-ACP ⇌ fa3coa + ACP  (cytosol)
   Genes: CDSE_RS02430

7. isopentadecanoyl-glycerol-3-phosphate O-acyltransferase, EC 2.3.1.15
   Glycerol-3-phosphate + fa3coa → CoA + 1-isopentadecanoyl-sn-glycerol 3-phosphate  (cytosol)
   Genes: CDSE_RS02440 and CDSE_RS01435

8. isopentadecanoyl-1-acylglycerol-3-phosphate O-acyltransferase, EC 2.3.1.51
   fa3coa + 1-isopentadecanoyl-sn-glycerol 3-phosphate → CoA + H+ + 1,2-diisopentadecanoyl-sn-glycerol 3-phosphate  (cytosol)
   Genes: CDSE_RS02960

9. isopentadecanoyl-phosphatidate cytidylyltransferase, EC 2.7.7.41
   CTP + 1,2-diisopentadecanoyl-sn-glycerol 3-phosphate ⇌ PPi + H+ + CDP-1,2-diisopentadecanoylglycerol  (cytosol)
   Genes: CDSE_RS01735

10. isopentadecanoyl-CDPdiacylglycerol:sn-glycerol-3-phosphate 3-phosphatidyltransferase, EC 2.7.8.5
   Glycerol-3-phosphate + CDP-1,2-diisopentadecanoylglycerol ⇌ CMP + Diisopentadecanoylphosphatidylglycerophosphate  (cytosol)
   Genes: CDSE_RS00985

11. isopentadecanoyl-Phosphatidylglycerophosphate phosphohydrolase, EC 3.1.3.27
   H2O + Diisopentadecanoylphosphatidylglycerophosphate → Phosphate + H+ + Diisopentadecanoylphosphatidylglycerol  (cytosol)
   Genes: CDSE_RS01495

12. isopentadecanoyl-CDPdiacylglycerol-serine O-phosphatidyltransferase, EC 2.7.8.8
   L-Serine + CDP-1,2-diisopentadecanoylglycerol → CMP + 2 H+ + Diisopentadecanoylphosphatidylserine  (cytosol)
   Genes: CDSE_RS02680

13. isopentadecanoyl-phosphatidylserine decarboxylase, EC 4.1.1.65
   2 H+ + Diisopentadecanoylphosphatidylserine ⇌ CO2 + Diisopentadecanoylphosphatidylethanolamine  (cytosol)
   Genes: CDSE_RS01855

14. 2-methylbutanoyl-CoA:[acyl-carrier-protein] transferase, EC 2.3.1.0
   2-Methylbutyryl-CoA + ACP ⇌ CoA + H+ + 2-methylbutyryl-ACP  (cytosol)
   Genes: CDSE_RS02430

15. 4-methyl-3-oxo-hexanoyl-ACP:malonyl-[acyl-carrier-protein] C-acyltransferase (decarboxylating), EC 2.3.1.0
   Malonyl-acyl-carrierprotein- + 2-methylbutyryl-ACP → CO2 + ACP + 4-methyl-3-oxo-hexanoyl-ACP  (cytosol)
   Genes: CDSE_RS02415 and CDSE_RS02435

16. 2-methylpropionyl-CoA:[acyl-carrier-protein] transferase, EC 2.3.1.0
   Isobutyryl-CoA + ACP ⇌ CoA + H+ + isobutyryl-ACP  (cytosol)
   Genes: CDSE_RS02430

17. 2-methylpropionyl-ACP:malonyl-[acyl-carrier-protein] C-acyltransferase (decarboxylating), EC 2.3.1.0
   Malonyl-acyl-carrierprotein- + isobutyryl-ACP → CO2 + ACP + 4-methyl-3-oxo-pentanoyl-ACP  (cytosol)
   Genes: CDSE_RS02435 and CDSE_RS02415

18. 14-methyl-hexa-decanoyl-ACP:[acyl-carrier-protein] transferase, EC 2.3.1.0
   CoA + 2 H+ + 14-methyl-hexa-decanoyl-ACP ⇌ fa12coa + ACP  (cytosol)
   Genes: CDSE_RS02430

19. anteisoheptadecanoyl-1-acylglycerol-3-phosphate O-acyltransferase, EC 2.3.1.51
   fa12coa + 1-anteisoheptadecanoyl-sn-glycerol 3-phosphate → CoA + H+ + 1,2-dianteisoheptadecanoyl-sn-glycerol 3-phosphate  (cytosol)
   Genes: CDSE_RS02960

20. anteisoheptadecanoyl-phosphatidate cytidylyltransferase, EC 2.7.7.41
   CTP + 1,2-dianteisoheptadecanoyl-sn-glycerol 3-phosphate ⇌ PPi + H+ + CDP-1,2-dianteisoheptadecanoylglycerol  (cytosol)
   Genes: CDSE_RS01735

21. anteisoheptadecanoyl-CDPdiacylglycerol-serine O-phosphatidyltransferase, EC 2.7.8.8
   L-Serine + CDP-1,2-dianteisoheptadecanoylglycerol → CMP + 2 H+ + Dianteisoheptadecanoylphosphatidylserine  (cytosol)
   Genes: CDSE_RS02680

22. anteisoheptadecanoyl-phosphatidylserine decarboxylase, EC 4.1.1.65
   2 H+ + Dianteisoheptadecanoylphosphatidylserine ⇌ CO2 + Dianteisoheptadecanoylphosphatidylethanolamine  (cytosol)
   Genes: CDSE_RS01855

23. GramNegativeBiomass auto biomass
   35.5403 H2O + 40.1102 ATP + 0.00309647 NAD + 0.00309647 NADP + 0.00309647 CoA + 0.00309647 FAD + 0.00309647 Pyridoxal phosphate + 0.00309647 S-Adenosyl-L-methionine + 0.219088 L-Glutamate + 0.00309647 Heme + 0.00309647 Mn2+ + 0.50987 Glycine + 0.00309647 Zn2+ + 0.427934 L-Alanine + 0.135407 GTP + 0.285438 L-Lysine + 0.200831 L-Aspartate + 0.00309647 GSH + 0.00309647 Sulfate + 0.246697 L-Arginine + 0.0841036 CTP + 0.219088 L-Glutamine + 0.179456 L-Serine + 0.00309647 TPP + 0.00309647 Cu2+ + 0.127801 L-Methionine + 0.0908319 UTP + 0.00309647 Ca2+ + 0.0472019 L-Tryptophan + 0.154519 L-Phenylalanine + 0.120677 L-Tyrosine + 0.0761465 L-Cysteine + 0.00309647 Tetrahydrofolate + 0.00309647 Cl- + 0.375389 L-Leucine + 0.0223694 dATP + 0.00309647 Putrescine + 0.0792636 L-Histidine + 0.184355 L-Proline + 0.200831 L-Asparagine + 0.00309647 Co2+ + 0.352233 L-Valine + 0.211073 L-Threonine + 0.00309647 Calomide + 0.00309647 10-Formyltetrahydrofolate + 0.00309647 K+ + 0.00309647 Riboflavin + 0.00967847 dGTP + 0.00309647 Mg + 0.00309647 Spermidine + 0.241799 L-Isoleucine + 0.00309647 5-Methyltetrahydrofolate + 0.00967847 dCTP + 0.0223694 TTP + 0.00309647 Siroheme + 0.0250106 Bactoprenyl diphosphate + 0.00309647 Fe2+ + 0.00309647 fe3 + 0.00309647 ACP + 0.00309647 2-Demethylmenaquinone 8 + 0.0250106 core oligosaccharide lipid A + 0.00309647 Menaquinone 8 + 0.010648 phosphatidylethanolamine dioctadecanoyl + 0.010648 Phosphatidylglycerol dioctadecanoyl + 0.00309647 Ubiquinone-8 + 0.0250106 Peptidoglycan polymer (n subunits) + 0.010648 Diisoheptadecanoylphosphatidylethanolamine + 0.010648 Dianteisoheptadecanoylphosphatidylethanolamine + 0.010648 Diisoheptadecanoylphosphatidylglycerol + 0.010648 Dianteisoheptadecanoylphosphatidylglycerol + 0.010648 Stearoylcardiolipin (B. subtilis) + 0.010648 Isoheptadecanoylcardiolipin (B. subtilis) + 0.010648 Anteisoheptadecanoylcardiolipin (B. subtilis) + Protein biosynthesis + DNA replication + RNA transcription → 40 ADP + 39.9969 Phosphate + 0.484614 PPi + 40 H+ + 0.00309647 Dimethylbenzimidazole + 0.00309647 Cobinamide + Biomass + 0.00309647 apo-ACP + 0.0250106 Peptidoglycan polymer (n-1 subunits)  (cytosol)

24. Peptidoglycan subunit synthesis
   Undecaprenyl-diphospho-N-acetylmuramoyl--N-acetylglucosamine-L-ala-D-glu-meso-2-6-diaminopimeloyl-D-ala-D-ala + Peptidoglycan polymer (n-1 subunits) ⇌ Bactoprenyl diphosphate + Peptidoglycan polymer (n subunits)  (cytosol)
   Genes: CDSE_RS03670

25. anteisoheptadecanoyl-CDPdiacylglycerol:sn-glycerol-3-phosphate 3-phosphatidyltransferase, EC 2.7.8.5
   Glycerol-3-phosphate + CDP-1,2-dianteisoheptadecanoylglycerol ⇌ CMP + Dianteisoheptadecanoylphosphatidylglycerophosphate  (cytosol)
   Genes: CDSE_RS00985

26. anteisoheptadecanoyl-Phosphatidylglycerophosphate phosphohydrolase, EC 3.1.3.27
   H2O + Dianteisoheptadecanoylphosphatidylglycerophosphate → Phosphate + H+ + Dianteisoheptadecanoylphosphatidylglycerol  (cytosol)
   Genes: CDSE_RS01495

27. anteisoheptadecanoyl-cardiolipin synthase
   2 Dianteisoheptadecanoylphosphatidylglycerol → Glycerol + Anteisoheptadecanoylcardiolipin (B. subtilis)  (cytosol)

28. anteisoheptadecanoyl-glycerol-3-phosphate O-acyltransferase, EC 2.3.1.15
   Glycerol-3-phosphate + fa12coa → CoA + 1-anteisoheptadecanoyl-sn-glycerol 3-phosphate  (cytosol)
   Genes: CDSE_RS02440 and CDSE_RS01435

29. 12-methyl-tetra-decanoyl-ACP:[acyl-carrier-protein] transferase, EC 2.3.1.0
   CoA + 2 H+ + 12-methyl-tetra-decanoyl-ACP ⇌ fa4coa + ACP  (cytosol)
   Genes: CDSE_RS02430

30. anteisopentadecanoyl-glycerol-3-phosphate O-acyltransferase, EC 2.3.1.15
   Glycerol-3-phosphate + fa4coa → CoA + 1-anteisopentadecanoyl-sn-glycerol 3-phosphate  (cytosol)
   Genes: CDSE_RS02440 and CDSE_RS01435

31. anteisopentadecanoyl-1-acylglycerol-3-phosphate O-acyltransferase, EC 2.3.1.51
   fa4coa + 1-anteisopentadecanoyl-sn-glycerol 3-phosphate → CoA + H+ + 1,2-dianteisopentadecanoyl-sn-glycerol 3-phosphate  (cytosol)
   Genes: CDSE_RS02960

32. anteisopentadecanoyl-phosphatidate cytidylyltransferase, EC 2.7.7.41
   CTP + 1,2-dianteisopentadecanoyl-sn-glycerol 3-phosphate ⇌ PPi + H+ + CDP-1,2-dianteisopentadecanoylglycerol  (cytosol)
   Genes: CDSE_RS01735

33. anteisopentadecanoyl-CDPdiacylglycerol-serine O-phosphatidyltransferase, EC 2.7.8.8
   L-Serine + CDP-1,2-dianteisopentadecanoylglycerol → CMP + 2 H+ + Dianteisopentadecanoylphosphatidylserine  (cytosol)
   Genes: CDSE_RS02680

34. anteisopentadecanoyl-phosphatidylserine decarboxylase, EC 4.1.1.65
   2 H+ + Dianteisopentadecanoylphosphatidylserine ⇌ CO2 + Dianteisopentadecanoylphosphatidylethanolamine  (cytosol)
   Genes: CDSE_RS01855

35. anteisopentadecanoyl-CDPdiacylglycerol:sn-glycerol-3-phosphate 3-phosphatidyltransferase, EC 2.7.8.5
   Glycerol-3-phosphate + CDP-1,2-dianteisopentadecanoylglycerol ⇌ CMP + Dianteisopentadecanoylphosphatidylglycerophosphate  (cytosol)
   Genes: CDSE_RS00985

36. anteisopentadecanoyl-Phosphatidylglycerophosphate phosphohydrolase, EC 3.1.3.27
   H2O + Dianteisopentadecanoylphosphatidylglycerophosphate → Phosphate + H+ + Dianteisopentadecanoylphosphatidylglycerol  (cytosol)
   Genes: CDSE_RS01495

37. 12-methyl-tridecanoyl-ACP:[acyl-carrier-protein] transferase, EC 2.3.1.0
   CoA + 2 H+ + 12-methyl-tridecanoyl-ACP ⇌ fa1coa + ACP  (cytosol)
   Genes: CDSE_RS02430

38. isotetradecanoyl-1-acylglycerol-3-phosphate O-acyltransferase, EC 2.3.1.51
   fa1coa + 1-isotetradecanoyl-sn-glycerol 3-phosphate → CoA + H+ + 1,2-diisotetradecanoyl-sn-glycerol 3-phosphate  (cytosol)
   Genes: CDSE_RS02960

39. isotetradecanoyl-phosphatidate cytidylyltransferase, EC 2.7.7.41
   CTP + 1,2-diisotetradecanoyl-sn-glycerol 3-phosphate ⇌ PPi + H+ + CDP-1,2-diisotetradecanoylglycerol  (cytosol)
   Genes: CDSE_RS01735

40. isotetradecanoyl-CDPdiacylglycerol-serine O-phosphatidyltransferase, EC 2.7.8.8
   L-Serine + CDP-1,2-diisotetradecanoylglycerol → CMP + 2 H+ + Diisotetradecanoylphosphatidylserine  (cytosol)
   Genes: CDSE_RS02680

41. isotetradecanoyl-phosphatidylserine decarboxylase, EC 4.1.1.65
   2 H+ + Diisotetradecanoylphosphatidylserine ⇌ CO2 + Diisotetradecanoylphosphatidylethanolamine  (cytosol)
   Genes: CDSE_RS01855

42. isotetradecanoyl-CDPdiacylglycerol:sn-glycerol-3-phosphate 3-phosphatidyltransferase, EC 2.7.8.5
   Glycerol-3-phosphate + CDP-1,2-diisotetradecanoylglycerol ⇌ CMP + Diisotetradecanoylphosphatidylglycerophosphate  (cytosol)
   Genes: CDSE_RS00985

43. isotetradecanoyl-Phosphatidylglycerophosphate phosphohydrolase, EC 3.1.3.27
   H2O + Diisotetradecanoylphosphatidylglycerophosphate → Phosphate + H+ + Diisotetradecanoylphosphatidylglycerol  (cytosol)
   Genes: CDSE_RS01495

44. isotetradecanoyl-glycerol-3-phosphate O-acyltransferase, EC 2.3.1.15
   Glycerol-3-phosphate + fa1coa → CoA + 1-isotetradecanoyl-sn-glycerol 3-phosphate  (cytosol)
   Genes: CDSE_RS02440 and CDSE_RS01435

45. 15-methyl-hexa-decanoyl-ACP:[acyl-carrier-protein] transferase, EC 2.3.1.0
   CoA + 2 H+ + 15-methyl-hexa-decanoyl-ACP ⇌ fa11coa + ACP  (cytosol)
   Genes: CDSE_RS02430

46. isoheptadecanoyl-glycerol-3-phosphate O-acyltransferase, EC 2.3.1.15
   Glycerol-3-phosphate + fa11coa → CoA + 1-isoheptadecanoyl-sn-glycerol 3-phosphate  (cytosol)
   Genes: CDSE_RS02440 and CDSE_RS01435

47. isoheptadecanoyl-1-acylglycerol-3-phosphate O-acyltransferase, EC 2.3.1.51
   fa11coa + 1-isoheptadecanoyl-sn-glycerol 3-phosphate → CoA + H+ + 1,2-diisoheptadecanoyl-sn-glycerol 3-phosphate  (cytosol)
   Genes: CDSE_RS02960

48. isoheptadecanoyl-phosphatidate cytidylyltransferase, EC 2.7.7.41
   CTP + 1,2-diisoheptadecanoyl-sn-glycerol 3-phosphate ⇌ PPi + H+ + CDP-1,2-diisoheptadecanoylglycerol  (cytosol)
   Genes: CDSE_RS01735

49. isoheptadecanoyl-CDPdiacylglycerol-serine O-phosphatidyltransferase, EC 2.7.8.8
   L-Serine + CDP-1,2-diisoheptadecanoylglycerol → CMP + 2 H+ + Diisoheptadecanoylphosphatidylserine  (cytosol)
   Genes: CDSE_RS02680

50. isoheptadecanoyl-phosphatidylserine decarboxylase, EC 4.1.1.65
   2 H+ + Diisoheptadecanoylphosphatidylserine ⇌ CO2 + Diisoheptadecanoylphosphatidylethanolamine  (cytosol)
   Genes: CDSE_RS01855

51. isoheptadecanoyl-CDPdiacylglycerol:sn-glycerol-3-phosphate 3-phosphatidyltransferase, EC 2.7.8.5
   Glycerol-3-phosphate + CDP-1,2-diisoheptadecanoylglycerol ⇌ CMP + Diisoheptadecanoylphosphatidylglycerophosphate  (cytosol)
   Genes: CDSE_RS00985

52. isoheptadecanoyl-Phosphatidylglycerophosphate phosphohydrolase, EC 3.1.3.27
   H2O + Diisoheptadecanoylphosphatidylglycerophosphate → Phosphate + H+ + Diisoheptadecanoylphosphatidylglycerol  (cytosol)
   Genes: CDSE_RS01495

53. isoheptadecanoyl-cardiolipin synthase
   2 Diisoheptadecanoylphosphatidylglycerol → Glycerol + Isoheptadecanoylcardiolipin (B. subtilis)  (cytosol)

54. 14-methyl-pentadecanoyl-ACP:[acyl-carrier-protein] transferase, EC 2.3.1.0
   CoA + 2 H+ + 14-methyl-pentadecanoyl-ACP ⇌ fa6coa + ACP  (cytosol)
   Genes: CDSE_RS02430

55. isohexadecanoyl-1-acylglycerol-3-phosphate O-acyltransferase, EC 2.3.1.51
   fa6coa + 1-isohexadecanoyl-sn-glycerol 3-phosphate → CoA + H+ + 1,2-diisohexadecanoyl-sn-glycerol 3-phosphate  (cytosol)
   Genes: CDSE_RS02960

56. isohexadecanoyl-phosphatidate cytidylyltransferase, EC 2.7.7.41
   CTP + 1,2-diisohexadecanoyl-sn-glycerol 3-phosphate ⇌ PPi + H+ + CDP-1,2-diisohexadecanoylglycerol  (cytosol)
   Genes: CDSE_RS01735

57. isohexadecanoyl-CDPdiacylglycerol-serine O-phosphatidyltransferase, EC 2.7.8.8
   L-Serine + CDP-1,2-diisohexadecanoylglycerol → CMP + 2 H+ + Diisohexadecanoylphosphatidylserine  (cytosol)
   Genes: CDSE_RS02680

58. isohexadecanoyl-phosphatidylserine decarboxylase, EC 4.1.1.65
   2 H+ + Diisohexadecanoylphosphatidylserine ⇌ CO2 + Diisohexadecanoylphosphatidylethanolamine  (cytosol)
   Genes: CDSE_RS01855

59. isohexadecanoyl-CDPdiacylglycerol:sn-glycerol-3-phosphate 3-phosphatidyltransferase, EC 2.7.8.5
   Glycerol-3-phosphate + CDP-1,2-diisohexadecanoylglycerol ⇌ CMP + Diisohexadecanoylphosphatidylglycerophosphate  (cytosol)
   Genes: CDSE_RS00985

60. isohexadecanoyl-Phosphatidylglycerophosphate phosphohydrolase, EC 3.1.3.27
   H2O + Diisohexadecanoylphosphatidylglycerophosphate → Phosphate + H+ + Diisohexadecanoylphosphatidylglycerol  (cytosol)
   Genes: CDSE_RS01495

61. isohexadecanoyl-glycerol-3-phosphate O-acyltransferase, EC 2.3.1.15
   Glycerol-3-phosphate + fa6coa → CoA + 1-isohexadecanoyl-sn-glycerol 3-phosphate  (cytosol)
   Genes: CDSE_RS02440 and CDSE_RS01435

62. 3-methylbutanoyl-CoA:[acyl-carrier-protein] transferase, EC 2.3.1.0
   Isovaleryl-CoA + ACP ⇌ CoA + H+ + isovaleryl-ACP  (cytosol)
   Genes: CDSE_RS02430

63. 3-methylbutanoyl-ACP:malonyl-[acyl-carrier-protein] C-acyltransferase (decarboxylating), EC 2.3.1.0
   Malonyl-acyl-carrierprotein- + isovaleryl-ACP → CO2 + ACP + 5-methyl-3-oxo-hexanoyl-ACP  (cytosol)
   Genes: CDSE_RS02435 and CDSE_RS02415

64. 5-methyl-3-oxo-hexanoyl-ACP:NADP+ oxidoreductase, EC 1.1.1.0
   NADPH + H+ + 5-methyl-3-oxo-hexanoyl-ACP ⇌ NADP + 5-methyl-3-hydroxy-hexanoyl-ACP  (cytosol)
   Genes: CDSE_RS02425

65. 5-methyl-3-hydroxy-hexanoyl-ACP hydro-lyase, EC 4.2.1.0
   5-methyl-3-hydroxy-hexanoyl-ACP → H2O + 5-methyl-trans-hex-2-enoyl-ACP  (cytosol)

66. 5-methyl-trans-hex-2-enoyl-ACP:NAD+ oxidoreductase (A-specific), EC 1.3.1.0
   NADH + H+ + 5-methyl-trans-hex-2-enoyl-ACP → NAD + 5-methyl-hexanoyl-ACP  (cytosol)
   Genes: CDSE_RS03145

67. 5-methyl-hexanoyl-ACP:malonyl-[acyl-carrier-protein] C-acyltransferase (decarboxylating), EC 2.3.1.0
   Malonyl-acyl-carrierprotein- + 5-methyl-hexanoyl-ACP → CO2 + ACP + 7-methyl-3-oxo-octanoyl-ACP  (cytosol)
   Genes: CDSE_RS02415 and CDSE_RS02435

68. 7-methyl-3-oxo-octanoyl-ACP:NADP+ oxidoreductase, EC 1.1.1.0
   NADPH + H+ + 7-methyl-3-oxo-octanoyl-ACP ⇌ NADP + 7-methyl-3-hydroxy-octanoyl-ACP  (cytosol)
   Genes: CDSE_RS02425

69. 7-methyl-3-hydroxy-octanoyl-ACP hydro-lyase, EC 4.2.1.0
   7-methyl-3-hydroxy-octanoyl-ACP → H2O + 7-methyl-trans-oct-2-enoyl-ACP  (cytosol)

70. 7-methyl-trans-oct-2-enoyl-ACP:NAD+ oxidoreductase (A-specific), EC 1.3.1.0
   NADH + H+ + 7-methyl-trans-oct-2-enoyl-ACP → NAD + 7-methyl-octanoyl-ACP  (cytosol)
   Genes: CDSE_RS03145

71. 7-methyl-octanoyl-ACP:malonyl-[acyl-carrier-protein] C-acyltransferase (decarboxylating), EC 2.3.1.0
   Malonyl-acyl-carrierprotein- + 7-methyl-octanoyl-ACP → CO2 + ACP + 9-methyl-3-oxo-decanoyl-ACP  (cytosol)
   Genes: CDSE_RS02435 and CDSE_RS02415

72. 9-methyl-3-oxo-decanoyl-ACP:NADP+ oxidoreductase, EC 1.1.1.0
   NADPH + H+ + 9-methyl-3-oxo-decanoyl-ACP ⇌ NADP + 9-methyl-3-hydroxy-decanoyl-ACP  (cytosol)
   Genes: CDSE_RS02425

73. 9-methyl-3-hydroxy-decanoyl-ACP hydro-lyase, EC 4.2.1.0
   9-methyl-3-hydroxy-decanoyl-ACP → H2O + 9-methyl-trans-dec-2-enoyl-ACP  (cytosol)

74. 9-methyl-trans-dec-2-enoyl-ACP:NAD+ oxidoreductase (A-specific), EC 1.3.1.0
   NADH + H+ + 9-methyl-trans-dec-2-enoyl-ACP → NAD + 9-methyl-decanoyl-ACP  (cytosol)
   Genes: CDSE_RS03145

75. 9-methyl-decanoyl-ACP:malonyl-[acyl-carrier-protein] C-acyltransferase (decarboxylating), EC 2.3.1.0
   Malonyl-acyl-carrierprotein- + 9-methyl-decanoyl-ACP → CO2 + ACP + 11-methyl-3-oxo-dodecanoyl-ACP  (cytosol)
   Genes: CDSE_RS02435 and CDSE_RS02415

76. 11-methyl-3-oxo-dodecanoyl-ACP:NADP+ oxidoreductase, EC 1.1.1.0
   NADPH + H+ + 11-methyl-3-oxo-dodecanoyl-ACP ⇌ NADP + 11-methyl-3-hydroxy-dodecanoyl-ACP  (cytosol)
   Genes: CDSE_RS02425

77. 11-methyl-3-hydroxy-dodecanoyl-ACP hydro-lyase, EC 4.2.1.0
   11-methyl-3-hydroxy-dodecanoyl-ACP → H2O + 11-methyl-trans-dodec-2-enoyl-ACP  (cytosol)

78. 11-methyl-trans-dodec-2-enoyl-ACP:NAD+ oxidoreductase (A-specific), EC 1.3.1.0
   NADH + H+ + 11-methyl-trans-dodec-2-enoyl-ACP → NAD + 11-methyl-dodecanoyl-ACP  (cytosol)
   Genes: CDSE_RS03145

79. 11-methyl-dodecanoyl-ACP:malonyl-[acyl-carrier-protein] C-acyltransferase (decarboxylating), EC 2.3.1.0
   Malonyl-acyl-carrierprotein- + 11-methyl-dodecanoyl-ACP → CO2 + ACP + 13-methyl-3-oxo-tetra-decanoyl-ACP  (cytosol)
   Genes: CDSE_RS02435 and CDSE_RS02415

80. 13-methyl-3-oxo-tetra-decanoyl-ACP:NADP+ oxidoreductase, EC 1.1.1.0
   NADPH + H+ + 13-methyl-3-oxo-tetra-decanoyl-ACP ⇌ NADP + 13-methyl-3-hydroxy-tetra-decanoyl-ACP  (cytosol)
   Genes: CDSE_RS02425

81. 13-methyl-3-hydroxy-tetra-decanoyl-ACP hydro-lyase, EC 4.2.1.0
   13-methyl-3-hydroxy-tetra-decanoyl-ACP → H2O + 13-methyl-trans-tetra-dec-2-enoyl-ACP  (cytosol)

82. 13-methyl-trans-tetra-dec-2-enoyl-ACP:NAD+ oxidoreductase (A-specific), EC 1.3.1.0
   NADH + H+ + 13-methyl-trans-tetra-dec-2-enoyl-ACP → NAD + 13-methyl-tetra-decanoyl-ACP  (cytosol)
   Genes: CDSE_RS03145

83. 13-methyl-tetra-decanoyl-ACP:malonyl-[acyl-carrier-protein] C-acyltransferase (decarboxylating), EC 2.3.1.0
   Malonyl-acyl-carrierprotein- + 13-methyl-tetra-decanoyl-ACP → CO2 + ACP + 15-methyl-3-oxo-hexa-decanoyl-ACP  (cytosol)
   Genes: CDSE_RS02435 and CDSE_RS02415

84. 15-methyl-3-oxo-hexa-decanoyl-ACP:NADP+ oxidoreductase, EC 1.1.1.0
   NADPH + H+ + 15-methyl-3-oxo-hexa-decanoyl-ACP ⇌ NADP + 15-methyl-3-hydroxy-hexa-decanoyl-ACP  (cytosol)
   Genes: CDSE_RS02425

85. 15-methyl-3-hydroxy-hexa-decanoyl-ACP hydro-lyase, EC 4.2.1.0
   15-methyl-3-hydroxy-hexa-decanoyl-ACP → H2O + 15-methyl-trans-hexa-dec-2-enoyl-ACP  (cytosol)

86. 15-methyl-trans-hexa-dec-2-enoyl-ACP:NAD+ oxidoreductase (A-specific), EC 1.3.1.0
   NADH + H+ + 15-methyl-trans-hexa-dec-2-enoyl-ACP → NAD + 15-methyl-hexa-decanoyl-ACP  (cytosol)
   Genes: CDSE_RS03145

87. 4-methyl-3-oxo-pentanoyl-ACP:NADP+ oxidoreductase, EC 1.1.1.0
   NADPH + H+ + 4-methyl-3-oxo-pentanoyl-ACP ⇌ NADP + 4-methyl-3-hydroxy-pentanoyl-ACP  (cytosol)
   Genes: CDSE_RS02425

88. 4-methyl-3-oxo-hexanoyl-ACP:NADP+ oxidoreductase, EC 1.1.1.0
   NADPH + H+ + 4-methyl-3-oxo-hexanoyl-ACP ⇌ NADP + 4-methyl-3-hydroxy-hexanoyl-ACP  (cytosol)
   Genes: CDSE_RS02425

89. 4-methyl-3-hydroxy-hexanoyl-ACP hydro-lyase, EC 4.2.1.0
   4-methyl-3-hydroxy-hexanoyl-ACP → H2O + 4-methyl-trans-hex-2-enoyl-ACP  (cytosol)

90. 4-methyl-trans-hex-2-enoyl-ACP:NAD+ oxidoreductase (A-specific), EC 1.3.1.0
   NADH + H+ + 4-methyl-trans-hex-2-enoyl-ACP → NAD + 4-methyl-hexanoyl-ACP  (cytosol)
   Genes: CDSE_RS03145

91. 4-methyl-hexanoyl-ACP:malonyl-[acyl-carrier-protein] C-acyltransferase (decarboxylating), EC 2.3.1.0
   Malonyl-acyl-carrierprotein- + 4-methyl-hexanoyl-ACP → CO2 + ACP + 6-methyl-3-oxo-octanoyl-ACP  (cytosol)
   Genes: CDSE_RS02415 and CDSE_RS02435

92. 6-methyl-3-oxo-octanoyl-ACP:NADP+ oxidoreductase, EC 1.1.1.0
   NADPH + H+ + 6-methyl-3-oxo-octanoyl-ACP ⇌ NADP + 6-methyl-3-hydroxy-octanoyl-ACP  (cytosol)
   Genes: CDSE_RS02425

93. 6-methyl-3-hydroxy-octanoyl-ACP hydro-lyase, EC 4.2.1.0
   6-methyl-3-hydroxy-octanoyl-ACP → H2O + 6-methyl-trans-oct-2-enoyl-ACP  (cytosol)

94. 6-methyl-trans-oct-2-enoyl-ACP:NAD+ oxidoreductase (A-specific), EC 1.3.1.0
   NADH + H+ + 6-methyl-trans-oct-2-enoyl-ACP → NAD + 6-methyl-octanoyl-ACP  (cytosol)
   Genes: CDSE_RS03145

95. 6-methyl-octanoyl-ACP:malonyl-[acyl-carrier-protein] C-acyltransferase (decarboxylating), EC 2.3.1.0
   Malonyl-acyl-carrierprotein- + 6-methyl-octanoyl-ACP → CO2 + ACP + 8-methyl-3-oxo-decanoyl-ACP  (cytosol)
   Genes: CDSE_RS02415 and CDSE_RS02435

96. 8-methyl-3-oxo-decanoyl-ACP:NADP+ oxidoreductase, EC 1.1.1.0
   NADPH + H+ + 8-methyl-3-oxo-decanoyl-ACP ⇌ NADP + 8-methyl-3-hydroxy-decanoyl-ACP  (cytosol)
   Genes: CDSE_RS02425

97. 8-methyl-3-hydroxy-decanoyl-ACP hydro-lyase, EC 4.2.1.0
   8-methyl-3-hydroxy-decanoyl-ACP → H2O + 8-methyl-trans-dec-2-enoyl-ACP  (cytosol)

98. 8-methyl-trans-dec-2-enoyl-ACP:NAD+ oxidoreductase (A-specific), EC 1.3.1.0
   NADH + H+ + 8-methyl-trans-dec-2-enoyl-ACP → NAD + 8-methyl-decanoyl-ACP  (cytosol)
   Genes: CDSE_RS03145

99. 8-methyl-decanoyl-ACP:malonyl-[acyl-carrier-protein] C-acyltransferase (decarboxylating), EC 2.3.1.0
   Malonyl-acyl-carrierprotein- + 8-methyl-decanoyl-ACP → CO2 + ACP + 10-methyl-3-oxo-dodecanoyl-ACP  (cytosol)
   Genes: CDSE_RS02415 and CDSE_RS02435

100. 10-methyl-3-oxo-dodecanoyl-ACP:NADP+ oxidoreductase, EC 1.1.1.0
   NADPH + H+ + 10-methyl-3-oxo-dodecanoyl-ACP ⇌ NADP + 10-methyl-3-hydroxy-dodecanoyl-ACP  (cytosol)
   Genes: CDSE_RS02425

101. 10-methyl-3-hydroxy-dodecanoyl-ACP hydro-lyase, EC 4.2.1.0
   10-methyl-3-hydroxy-dodecanoyl-ACP → H2O + 10-methyl-trans-dodec-2-enoyl-ACP  (cytosol)

102. 10-methyl-trans-dodec-2-enoyl-ACP:NAD+ oxidoreductase (A-specific), EC 1.3.1.0
   NADH + H+ + 10-methyl-trans-dodec-2-enoyl-ACP → NAD + 10-methyl-dodecanoyl-ACP  (cytosol)
   Genes: CDSE_RS03145

103. 10-methyl-dodecanoyl-ACP:malonyl-[acyl-carrier-protein] C-acyltransferase (decarboxylating), EC 2.3.1.0
   Malonyl-acyl-carrierprotein- + 10-methyl-dodecanoyl-ACP → CO2 + ACP + 12-methyl-3-oxo-tetra-decanoyl-ACP  (cytosol)
   Genes: CDSE_RS02415 and CDSE_RS02435

104. 12-methyl-3-oxo-tetra-decanoyl-ACP:NADP+ oxidoreductase, EC 1.1.1.0
   NADPH + H+ + 12-methyl-3-oxo-tetra-decanoyl-ACP ⇌ NADP + 12-methyl-3-hydroxy-tetra-decanoyl-ACP  (cytosol)
   Genes: CDSE_RS02425

105. 12-methyl-3-hydroxy-tetra-decanoyl-ACP hydro-lyase, EC 4.2.1.0
   12-methyl-3-hydroxy-tetra-decanoyl-ACP → H2O + 12-methyl-trans-tetra-dec-2-enoyl-ACP  (cytosol)

106. 12-methyl-trans-tetra-dec-2-enoyl-ACP:NAD+ oxidoreductase (A-specific), EC 1.3.1.0
   NADH + H+ + 12-methyl-trans-tetra-dec-2-enoyl-ACP → NAD + 12-methyl-tetra-decanoyl-ACP  (cytosol)
   Genes: CDSE_RS03145

107. 12-methyl-tetra-decanoyl-ACP:malonyl-[acyl-carrier-protein] C-acyltransferase (decarboxylating), EC 2.3.1.0
   Malonyl-acyl-carrierprotein- + 12-methyl-tetra-decanoyl-ACP → CO2 + ACP + 14-methyl-3-oxo-hexa-decanoyl-ACP  (cytosol)
   Genes: CDSE_RS02435 and CDSE_RS02415

108. 14-methyl-3-oxo-hexa-decanoyl-ACP:NADP+ oxidoreductase, EC 1.1.1.0
   NADPH + H+ + 14-methyl-3-oxo-hexa-decanoyl-ACP ⇌ NADP + 14-methyl-3-hydroxy-hexa-decanoyl-ACP  (cytosol)
   Genes: CDSE_RS02425

109. 14-methyl-3-hydroxy-hexa-decanoyl-ACP hydro-lyase, EC 4.2.1.0
   14-methyl-3-hydroxy-hexa-decanoyl-ACP → H2O + 14-methyl-trans-hexa-dec-2-enoyl-ACP  (cytosol)

110. 14-methyl-trans-hexa-dec-2-enoyl-ACP:NAD+ oxidoreductase (A-specific), EC 1.3.1.0
   NADH + H+ + 14-methyl-trans-hexa-dec-2-enoyl-ACP → NAD + 14-methyl-hexa-decanoyl-ACP  (cytosol)
   Genes: CDSE_RS03145

111. DNA replication
   → DNA replication  (cytosol)
   Genes: CDSE_RS00005 and CDSE_RS03645 and CDSE_RS01055 and CDSE_RS00015 and CDSE_RS00010 and CDSE_RS00710 and CDSE_RS02025 and CDSE_RS02280 and CDSE_RS01285 and CDSE_RS00295 and CDSE_RS02530

112. aminopeptidase, EC 3.4.13.18
   H2O + gly-asp-L ⇌ Glycine + L-Aspartate  (cytosol)
   Genes: CDSE_RS01705 or CDSE_RS02370 or CDSE_RS01945

113. Gly-Phe aminopeptidase, EC 3.4.11.2
   H2O + Gly-Phe ⇌ Glycine + L-Phenylalanine  (cytosol)
   Genes: CDSE_RS01705 or CDSE_RS02370 or CDSE_RS01945

114. aminopeptidase, EC 3.4.13.18
   H2O + L-alanylglycine ⇌ Glycine + L-Alanine  (cytosol)
   Genes: CDSE_RS01705 or CDSE_RS02370 or CDSE_RS01945

115. Gly-Try aminopeptidase, EC 3.4.11.2
   H2O + Gly-Tyr ⇌ Glycine + L-Tyrosine  (cytosol)
   Genes: CDSE_RS01705 or CDSE_RS02370 or CDSE_RS01945

116. aminopeptidase, EC 3.4.13.18
   H2O + Gly-Gln ⇌ Glycine + L-Glutamine  (cytosol)
   Genes: CDSE_RS01705 or CDSE_RS02370 or CDSE_RS01945

117. Gly-Cys aminopeptidase, EC 3.4.11.2
   H2O + Gly-Cys ⇌ Glycine + L-Cysteine  (cytosol)
   Genes: CDSE_RS01705 or CDSE_RS02370 or CDSE_RS01945

118. methionyl aminopeptidase
   H2O + gly-glu-L ⇌ L-Glutamate + Glycine  (cytosol)
   Genes: CDSE_RS01705 or CDSE_RS02370 or CDSE_RS01945

119. 10-Formyltetrahydrofolate:L-glutamate ligase (ADP-forming), EC 6.3.2.12, 6.3.2.17
   ATP + L-Glutamate + 10-Formyltetrahydrofolate → ADP + Phosphate + H+ + 10-Formyl-THF-L-glutamate  (cytosol)
   Genes: CDSE_RS01680

120. methionyl aminopeptidase
   H2O + ala-L-glu-L ⇌ L-Glutamate + L-Alanine  (cytosol)
   Genes: CDSE_RS01705 or CDSE_RS02370 or CDSE_RS01945

121. methionyl aminopeptidase
   H2O + ala-L-Thr-L ⇌ L-Alanine + L-Threonine  (cytosol)
   Genes: CDSE_RS01705 or CDSE_RS02370 or CDSE_RS01945

122. aminopeptidase, EC 3.4.13.18
   H2O + Ala-Gln ⇌ L-Alanine + L-Glutamine  (cytosol)
   Genes: CDSE_RS01705 or CDSE_RS02370 or CDSE_RS01945

123. aminopeptidase, EC 3.4.13.18
   H2O + ala-L-asp-L ⇌ L-Alanine + L-Aspartate  (cytosol)
   Genes: CDSE_RS01705 or CDSE_RS02370 or CDSE_RS01945

124. aminopeptidase, EC 3.4.13.18
   H2O + Ala-His ⇌ L-Alanine + L-Histidine  (cytosol)
   Genes: CDSE_RS01705 or CDSE_RS02370 or CDSE_RS01945

125. methionyl aminopeptidase
   H2O + H+ + met-L-ala-L ⇌ L-Alanine + L-Methionine  (cytosol)
   Genes: CDSE_RS01705 or CDSE_RS02370 or CDSE_RS01945

126. aminopeptidase, EC 3.4.13.18
   H2O + Gly-Met ⇌ Glycine + L-Methionine  (cytosol)
   Genes: CDSE_RS01705 or CDSE_RS02370 or CDSE_RS01945

127. Gly-Leu aminopeptidase, EC 3.4.11.2
   H2O + Gly-Leu ⇌ Glycine + L-Leucine  (cytosol)
   Genes: CDSE_RS01705 or CDSE_RS02370 or CDSE_RS01945

128. methionyl aminopeptidase
   H2O + gly-asn-L ⇌ Glycine + L-Asparagine  (cytosol)
   Genes: CDSE_RS01705 or CDSE_RS02370 or CDSE_RS01945

129. Threonine dehydrogenase
   NADH + Acetate + Glycine + 2 H+ → H2O + NAD + L-Threonine  (cytosol)

130. Aspartate oxidase
   FAD + L-Aspartate → FADH2 + Iminoaspartate  (cytosol)

131. NAD kinase (dTTP), EC 2.7.1.23
   NAD + TTP ⇌ NADP + H+ + dTDP  (cytosol)
   Genes: CDSE_RS02775

132. methionyl aminopeptidase
   H2O + gly-pro-L → Glycine + L-Proline  (cytosol)
   Genes: CDSE_RS01705 or CDSE_RS02370 or CDSE_RS01945

133. NCAIR synthetase and NCAIR mutase
   ATP + H2CO3 + AIR → ADP + Phosphate + H+ + 5'-Phosphoribosyl-4-carboxy-5-aminoimidazole  (cytosol)
   Genes: CDSE_RS00675 and CDSE_RS00680

134. 14-methyl-trans-pentadec-2-enoyl-ACP:NAD+ oxidoreductase (A-specific), EC 1.3.1.0
   NADH + H+ + 14-methyl-trans-pentadec-2-enoyl-ACP → NAD + 14-methyl-pentadecanoyl-ACP  (cytosol)
   Genes: CDSE_RS03145

135. Acetyl-CoA:carbon-dioxide ligase (ADP-forming), EC 6.4.1.2
   Acetyl-CoA + Carboxybiotin-carboxyl-carrier protein → Malonyl-CoA + Holo-[carboxylase]  (cytosol)
   Genes: CDSE_RS02470 and CDSE_RS00865

136. 10-methyl-trans-undec-2-enoyl-ACP:NAD+ oxidoreductase (A-specific), EC 1.3.1.0
   NADH + H+ + 10-methyl-trans-undec-2-enoyl-ACP → NAD + 10-methyl-undecanoyl-ACP  (cytosol)
   Genes: CDSE_RS03145

137. 10-methyl-undecanoyl-ACP:malonyl-[acyl-carrier-protein] C-acyltransferase (decarboxylating), EC 2.3.1.0
   Malonyl-acyl-carrierprotein- + 10-methyl-undecanoyl-ACP → CO2 + ACP + 12-methyl-3-oxo-tridecanoyl-ACP  (cytosol)
   Genes: CDSE_RS02415 and CDSE_RS02435

138. 12-methyl-3-oxo-tridecanoyl-ACP:NADP+ oxidoreductase, EC 1.1.1.0
   NADPH + H+ + 12-methyl-3-oxo-tridecanoyl-ACP ⇌ NADP + 12-methyl-3-hydroxy-tridecanoyl-ACP  (cytosol)
   Genes: CDSE_RS02425

139. 6-methyl-trans-hept-2-enoyl-ACP:NAD+ oxidoreductase (A-specific), EC 1.3.1.0
   NADH + H+ + 6-methyl-trans-hept-2-enoyl-ACP → NAD + 6-methyl-heptanoyl-ACP  (cytosol)
   Genes: CDSE_RS03145

140. 6-methyl-heptanoyl-ACP:malonyl-[acyl-carrier-protein] C-acyltransferase (decarboxylating), EC 2.3.1.0
   Malonyl-acyl-carrierprotein- + 6-methyl-heptanoyl-ACP → CO2 + ACP + 8-methyl-3-oxo-nonanoyl-ACP  (cytosol)
   Genes: CDSE_RS02415 and CDSE_RS02435

141. 8-methyl-3-oxo-nonanoyl-ACP:NADP+ oxidoreductase, EC 1.1.1.0
   NADPH + H+ + 8-methyl-3-oxo-nonanoyl-ACP ⇌ NADP + 8-methyl-3-hydroxy-nonanoyl-ACP  (cytosol)
   Genes: CDSE_RS02425

142. guanylate kinase (GMP:dATP)
   H+ + dATP + GMP ⇌ GDP + dADP  (cytosol)
   Genes: CDSE_RS01515

143. RNA transcription
   → RNA transcription  (cytosol)
   Genes: CDSE_RS02020 and CDSE_RS02395 and CDSE_RS03945 and CDSE_RS03540 and CDSE_RS02100 and CDSE_RS03700 and CDSE_RS02175 and CDSE_RS03855 and CDSE_RS03860

144. aminopeptidase, EC 3.4.13.18
   H2O + Ala-Leu → L-Alanine + L-Leucine  (cytosol)
   Genes: CDSE_RS01705 or CDSE_RS02370 or CDSE_RS01945

145. Protein biosynthesis
   → Protein biosynthesis  (cytosol)
   Genes: CDSE_RS00430 and CDSE_RS03790 and CDSE_RS03500 and CDSE_RS03730 and CDSE_RS02675 and CDSE_RS01590 and CDSE_RS03735 and CDSE_RS00040 and CDSE_RS00855 and CDSE_RS02095 and CDSE_RS01535 and CDSE_RS03745 and CDSE_RS03800 and CDSE_RS03200 and CDSE_RS03775 and CDSE_RS02120 and CDSE_RS03865 and CDSE_RS03795 and CDSE_RS01580 and CDSE_RS03715 and CDSE_RS00945 and CDSE_RS03845 and CDSE_RS03825 and CDSE_RS02110 and CDSE_RS03815 and CDSE_RS03765 and CDSE_RS03760 and CDSE_RS02710 and CDSE_RS03810 and CDSE_RS01585 and CDSE_RS01995 and CDSE_RS01980 and CDSE_RS02445 and CDSE_RS03225 and CDSE_RS03740 and CDSE_RS02080 and CDSE_RS02950 and CDSE_RS01390 and CDSE_RS01230 and CDSE_RS00870 and CDSE_RS03820 and CDSE_RS01985 and CDSE_RS03620 and CDSE_RS01710 and CDSE_RS01265 and CDSE_RS03315 and CDSE_RS03505 and CDSE_RS02195 and CDSE_RS03310 and CDSE_RS03850 and CDSE_RS03750 and CDSE_RS03875 and CDSE_RS03695 and CDSE_RS01575 and CDSE_RS03705 and CDSE_RS03805 and CDSE_RS03870 and CDSE_RS03205 and CDSE_RS02955 and CDSE_RS02215 and CDSE_RS02030 and CDSE_RS00940 and CDSE_RS03770 and CDSE_RS03830 and CDSE_RS03755 and CDSE_RS03780 and CDSE_RS03375 and CDSE_RS00950 and CDSE_RS03710 and CDSE_RS03180

146. 2-Acetolactate methylmutase, EC 5.4.99.3
   ALCTT ⇌ 2-Oxo-3-hydroxyisovalerate  (cytosol)
   Genes: CDSE_RS02685

147. 3-Oxooctodecanoyl-ACP:malonyl-[acyl-carrier-protein] C-acyltransferase (decarboxylating), EC 2.3.1.0
   hexadecanoyl-acp + Malonyl-acyl-carrierprotein- → CO2 + ACP + 3-Oxooctodecanoyl-ACP  (cytosol)
   Genes: CDSE_RS02435 and CDSE_RS02415

148. 3-Hydroxyoctodecanoyl-ACP:NADP+ oxidoreductase, EC 1.1.1.0
   NADPH + H+ + 3-Oxooctodecanoyl-ACP ⇌ NADP + 3-Hydroxyoctodecanoyl-ACP  (cytosol)
   Genes: CDSE_RS02425

149. rxn04132
   H2O + 5-Hydroxyisourate → CO2 + H+ + (R)-Allantoin  (cytosol)

150. 4-methyl-trans-pent-2-enoyl-ACP:NAD+ oxidoreductase (A-specific), EC 1.3.1.0
   NADH + H+ + 4-methyl-trans-pent-2-enoyl-ACP → NAD + 4-methyl-pentanoyl-ACP  (cytosol)
   Genes: CDSE_RS03145

151. 4-methyl-pentanoyl-ACP:malonyl-[acyl-carrier-protein] C-acyltransferase (decarboxylating), EC 2.3.1.0
   Malonyl-acyl-carrierprotein- + 4-methyl-pentanoyl-ACP → CO2 + ACP + 6-methyl-3-oxo-heptanoyl-ACP  (cytosol)
   Genes: CDSE_RS02435 and CDSE_RS02415

152. 6-methyl-3-oxo-heptanoyl-ACP:NADP+ oxidoreductase, EC 1.1.1.0
   NADPH + H+ + 6-methyl-3-oxo-heptanoyl-ACP ⇌ NADP + 6-methyl-3-hydroxy-heptanoyl-ACP  (cytosol)
   Genes: CDSE_RS02425

153. 12-methyl-trans-tridec-2-enoyl-ACP:NAD+ oxidoreductase (A-specific), EC 1.3.1.0
   NADH + H+ + 12-methyl-trans-tridec-2-enoyl-ACP → NAD + 12-methyl-tridecanoyl-ACP  (cytosol)
   Genes: CDSE_RS03145

154. 12-methyl-tridecanoyl-ACP:malonyl-[acyl-carrier-protein] C-acyltransferase (decarboxylating), EC 2.3.1.0
   Malonyl-acyl-carrierprotein- + 12-methyl-tridecanoyl-ACP → CO2 + ACP + 14-methyl-3-oxo-pentadecanoyl-ACP  (cytosol)
   Genes: CDSE_RS02415 and CDSE_RS02435

155. 14-methyl-3-oxo-pentadecanoyl-ACP:NADP+ oxidoreductase, EC 1.1.1.0
   NADPH + H+ + 14-methyl-3-oxo-pentadecanoyl-ACP ⇌ NADP + 14-methyl-3-hydroxy-pentadecanoyl-ACP  (cytosol)
   Genes: CDSE_RS02425

156. glycerol-3-phosphate: acyl-coa acyltransferase (16:0), EC 2.3.1.15
   H+ + Glycerol-3-phosphate + Palmitoyl-CoA → CoA + 1-hexadecanoyl-sn-glycerol 3-phosphate  (cytosol)
   Genes: CDSE_RS02440 and CDSE_RS01435

157. palmitoyl-1-acylglycerol-3-phosphate O-acyltransferase, EC 2.3.1.51
   Palmitoyl-CoA + 1-hexadecanoyl-sn-glycerol 3-phosphate → CoA + 1,2-dihexadecanoyl-sn-glycerol 3-phosphate  (cytosol)
   Genes: CDSE_RS02960

158. Dihydrolipoamide:NAD+ oxidoreductase, EC 1.8.1.4
   NAD + Dihydrolipoamide ⇌ NADH + H+ + Lipoamide  (cytosol)
   Genes: CDSE_RS02305 or CDSE_RS01625

159. 8-methyl-trans-non-2-enoyl-ACP:NAD+ oxidoreductase (A-specific), EC 1.3.1.0
   NADH + H+ + 8-methyl-trans-non-2-enoyl-ACP → NAD + 8-methyl-nonanoyl-ACP  (cytosol)
   Genes: CDSE_RS03145

160. 8-methyl-nonanoyl-ACP:malonyl-[acyl-carrier-protein] C-acyltransferase (decarboxylating), EC 2.3.1.0
   Malonyl-acyl-carrierprotein- + 8-methyl-nonanoyl-ACP → CO2 + ACP + 10-methyl-3-oxo-undecanoyl-ACP  (cytosol)
   Genes: CDSE_RS02435 and CDSE_RS02415

161. 10-methyl-3-oxo-undecanoyl-ACP:NADP+ oxidoreductase, EC 1.1.1.0
   NADPH + H+ + 10-methyl-3-oxo-undecanoyl-ACP ⇌ NADP + 10-methyl-3-hydroxy-undecanoyl-ACP  (cytosol)
   Genes: CDSE_RS02425

162. rxn04133
   H2O + 5-Hydroxyisourate → CO2 + H+ + Allantoin  (cytosol)

163. trans-Octodec-2-enoyl-ACP:NAD+ oxidoreductase (A-specific), EC 1.3.1.0
   NADH + H+ + trans-Octodec-2-enoyl-ACP → NAD + Octodecanoyl-ACP  (cytosol)
   Genes: CDSE_RS03145

164. menaquinone biosynthesis protein-related, EC 2.5.1.64, 4.1.1.71, 4.1.3.-
   2-Oxoglutarate + H+ + Isochorismate → CO2 + Pyruvate + SHCHC  (cytosol)

165. 2-Acetolactate pyruvate-lyase (carboxylating), EC 2.2.1.6
   TPP + ALCTT ⇌ Pyruvate + 2-Hydroxyethyl-ThPP  (cytosol)
   Genes: CDSE_RS02690 and CDSE_RS02695

166. (S)-2-Aceto-2-hydroxybutanoate pyruvate-lyase (carboxylating), EC 2.2.1.6
   2-Oxobutyrate + 2-Hydroxyethyl-ThPP ⇌ TPP + 2-Aceto-2-hydroxybutanoate  (cytosol)
   Genes: CDSE_RS02690 and CDSE_RS02695

167. L-serine:NAD+ oxidoreductase (deaminating), EC 1.4.1.7
   NADH + NH3 + H+ + Hydroxypyruvate → H2O + NAD + L-Serine  (cytosol)

168. rxn12008, EC 2.5.1.-
   Isopentenyldiphosphate + all-trans-Heptaprenyl diphosphate → PPi + H+ + Farnesylfarnesylgeraniol  (cytosol)

169. 4-hydroxy-benzyl-alcohol dehydrogenase
   NAD + 4-Hydroxy-benzylalcohol → NADH + H+ + p-Hydroxybenzaldehyde  (cytosol)

170. D-glucose-6-phosphate aldose-ketose-isomerase, EC 5.3.1.9
   D-glucose-6-phosphate → D-fructose-6-phosphate  (cytosol)

171. rxn12060
   2 S-Adenosyl-homocysteine + 2 H+ + Theophylline → 2 S-Adenosyl-L-methionine + XAN  (cytosol)

172. Spermidine synthase
   S-Adenosyl-L-methionine + Putrescine → CO2 + 5-Methylthioadenosine + Spermidine  (cytosol)

173. S-Adenosyl-L-methionine hydrolase, EC 3.3.1.2
   H+ + 5-Methylthioadenosine + L-Homoserine → H2O + S-Adenosyl-L-methionine  (cytosol)

174. 4-amino-5-hydroxymethyl-2-methylpyrimidine synthetase
   H2O + AIR → 0.5 O2 + Phosphate + H+ + Glycolaldehyde + Toxopyrimidine  (cytosol)

175. Adenosine 3',5'-bisphosphate 3'-phosphohydrolase, EC 3.1.3.7
   H2O + Adenosine 3-5-bisphosphate → Phosphate + AMP  (cytosol)

176. 2-octaprenylphenol hydroxylase
   O2 + 2 2-Octaprenylphenol → 2 2-Octaprenyl-6-hydroxyphenol  (cytosol)

177. stearoyl-cardiolipin synthase
   2 Phosphatidylglycerol dioctadecanoyl → Glycerol + Stearoylcardiolipin (B. subtilis)  (cytosol)

178. 2-octaprenyl-6-methoxyphenol hydroxylase
   O2 + 2-Octaprenyl-6-methoxyphenol → H2O + 2-Octaprenyl-6-methoxy-1,4-benzoquinone  (cytosol)

179. L-aspartate:NAD+ oxidoreductase (deaminating), EC 1.4.1.21
   NADH + NH3 + Oxaloacetate + H+ → H2O + NAD + L-Aspartate  (cytosol)

Genes: CDSE_RS03145, CDSE_RS02430, CDSE_RS00005, CDSE_RS03645, CDSE_RS01055, CDSE_RS00015, CDSE_RS00010, CDSE_RS00710, CDSE_RS02025, CDSE_RS02280, CDSE_RS01285, CDSE_RS00295, CDSE_RS02530, CDSE_RS02435, CDSE_RS02415, CDSE_RS02680, CDSE_RS01495, CDSE_RS01705, CDSE_RS02370, CDSE_RS01945, CDSE_RS01680, CDSE_RS00985, CDSE_RS02440, CDSE_RS01435, CDSE_RS01735, CDSE_RS02960, CDSE_RS02425, CDSE_RS02775, CDSE_RS00675, CDSE_RS00680, CDSE_RS02470, CDSE_RS00865, CDSE_RS01515, CDSE_RS01855, CDSE_RS02020, CDSE_RS02395, CDSE_RS03945, CDSE_RS03540, CDSE_RS02100, CDSE_RS03700, CDSE_RS02175, CDSE_RS03855, CDSE_RS03860, CDSE_RS00430, CDSE_RS03790, CDSE_RS03500, CDSE_RS03730, CDSE_RS02675, CDSE_RS01590, CDSE_RS03735, CDSE_RS00040, CDSE_RS00855, CDSE_RS02095, CDSE_RS01535, CDSE_RS03745, CDSE_RS03800, CDSE_RS03200, CDSE_RS03775, CDSE_RS02120, CDSE_RS03865, CDSE_RS03795, CDSE_RS01580, CDSE_RS03715, CDSE_RS00945, CDSE_RS03845, CDSE_RS03825, CDSE_RS02110, CDSE_RS03815, CDSE_RS03765, CDSE_RS03760, CDSE_RS02710, CDSE_RS03810, CDSE_RS01585, CDSE_RS01995, CDSE_RS01980, CDSE_RS02445, CDSE_RS03225, CDSE_RS03740, CDSE_RS02080, CDSE_RS02950, CDSE_RS01390, CDSE_RS01230, CDSE_RS00870, CDSE_RS03820, CDSE_RS01985, CDSE_RS03620, CDSE_RS01710, CDSE_RS01265, CDSE_RS03315, CDSE_RS03505, CDSE_RS02195, CDSE_RS03310, CDSE_RS03850, CDSE_RS03750, CDSE_RS03875, CDSE_RS03695, CDSE_RS01575, CDSE_RS03705, CDSE_RS03805, CDSE_RS03870, CDSE_RS03205, CDSE_RS02955, CDSE_RS02215, CDSE_RS02030, CDSE_RS00940, CDSE_RS03770, CDSE_RS03830, CDSE_RS03755, CDSE_RS03780, CDSE_RS03375, CDSE_RS00950, CDSE_RS03710, CDSE_RS03180, CDSE_RS02685, CDSE_RS02305, CDSE_RS01625, CDSE_RS02690, CDSE_RS02695, CDSE_RS03670